Protein homeostasis > ubiquitin-proteasome system > ubiquitin-fold protein conjugation > ubiquitin conjugation (ubiquitylation) > ubiquitin-ligase E3 activities > RBR-type E3 ligase activities > E3 ubiquitin ligase (RBR-Ariadne)
Oryza alta, MapMan bin assignment (PLAZA 5.0)

Identifier: 19.2.2.1.4.4.1
Parent bin: Protein homeostasis > ubiquitin-proteasome system > ubiquitin-fold protein conjugation > ubiquitin conjugation (ubiquitylation) > ubiquitin-ligase E3 activities > RBR-type E3 ligase activities

Genes assigned to this bin (16):
GWHGAZTO075537 GWHGAZTO022954 GWHGAZTO075540 GWHGAZTO099112 GWHGAZTO001364 GWHGAZTO052720 GWHGAZTO049552 GWHGAZTO099113 GWHGAZTO052264 GWHGAZTO075542 GWHGAZTO030237 GWHGAZTO096148 GWHGAZTO079923 GWHGAZTO025576 GWHGAZTO098674 GWHGAZTO052721
